Pantothenate and CoA biosynthesis - Bacillus haikouensis
KEGG pathway bhai00770
Organism: Bacillus haikouensis (Prokaryotes > Bacteria > Bacilli > Bacillus)
The steps and any description are KEGG's general ones. This genome's genes are matched to them by orthology.
Class: Metabolism > Metabolism of cofactors and vitamins

Pantothenate biosynthesis, valine/L-aspartate => pantothenate (module M00119, complete in this genome)
Step 1: L-Valine <=> 3-Methyl-2-oxobutanoic acid. L-Valine + 2-Oxoglutarate <=> 3-Methyl-2-oxobutanoic acid + L-Glutamate (R01214, EC 2.6.1.42). Catalysed by branched-chain amino acid aminotransferase: ilvE (KJK41_02350).
Step 2: 3-Methyl-2-oxobutanoic acid => 2-Dehydropantoate. 5,10-Methylenetetrahydrofolate + 3-Methyl-2-oxobutanoic acid + H2O <=> Tetrahydrofolate + 2-Dehydropantoate (R01226, EC 2.1.2.11). Catalysed by 3-methyl-2-oxobutanoate hydroxymethyltransferase: panB (KJK41_14170).
Step 3: 2-Dehydropantoate <=> (R)-Pantoate. (R)-Pantoate + NADP+ <=> 2-Dehydropantoate + NADPH + H+ (R02472, EC 1.1.1.169). Catalysed by 2-dehydropantoate 2-reductase: KJK41_08715.
Step 4: New starting compound: L-Aspartate => beta-Alanine. L-Aspartate <=> beta-Alanine + CO2 (R00489, EC 4.1.1.11). Catalysed by aspartate 1-decarboxylase: panD (KJK41_14160).
Step 5: (R)-Pantoate + beta-Alanine => Pantothenate. ATP + (R)-Pantoate + beta-Alanine <=> AMP + Diphosphate + Pantothenate (R02473, EC 6.3.2.1). Catalysed by pantoate--beta-alanine ligase: panC (KJK41_14165).

Coenzyme A biosynthesis, pantothenate => CoA (module M00120, complete in this genome)
Step 1: Pantothenate => D-4'-Phosphopantothenate. ATP + Pantothenate <=> ADP + D-4'-Phosphopantothenate (R03018, EC 2.7.1.33). Catalysed by type III pantothenate kinase: KJK41_00440; type II pantothenate kinase: coaW (KJK41_10120).
Step 2: D-4'-Phosphopantothenate => (R)-4'-Phosphopantothenoyl-L-cysteine. CTP + D-4'-Phosphopantothenate + L-Cysteine <=> CMP + Diphosphate + (R)-4'-Phosphopantothenoyl-L-cysteine (R04231, EC 6.3.2.5). Catalysed by phosphopantothenoylcysteine decarboxylase / phosphopantothenate---cysteine ligase: coaBC (KJK41_08960).
Step 3: (R)-4'-Phosphopantothenoyl-L-cysteine => Pantetheine 4'-phosphate. (R)-4'-Phosphopantothenoyl-L-cysteine <=> Pantetheine 4'-phosphate + CO2 (R03269, EC 4.1.1.36). Catalysed by phosphopantothenoylcysteine decarboxylase / phosphopantothenate---cysteine ligase: coaBC.
Step 4: Pantetheine 4'-phosphate <=> Dephospho-CoA. ATP + Pantetheine 4'-phosphate <=> Diphosphate + Dephospho-CoA (R03035, EC 2.7.7.3). Catalysed by pantetheine-phosphate adenylyltransferase: coaD (KJK41_08650).
Step 5: Dephospho-CoA => CoA. ATP + Dephospho-CoA <=> ADP + CoA (R00130, EC 2.7.1.24). Catalysed by dephospho-CoA kinase: coaE (KJK41_16700).

Pyrimidine degradation, uracil => beta-alanine, thymine => 3-aminoisobutanoate (module M00046, complete in this genome)
Step 1: Uracil <=> 5,6-Dihydrouracil. 5,6-Dihydrouracil + NAD+ <=> Uracil + NADH + H+ (R00977, EC 1.3.1.1). Catalysed by dihydropyrimidine dehydrogenase (NAD+) subunit PreT: KJK41_09795; dihydropyrimidine dehydrogenase (NAD+) subunit PreA: preA (KJK41_09800).
Step 2: 5,6-Dihydrouracil => 3-Ureidopropionate. 5,6-Dihydrouracil + H2O <=> 3-Ureidopropionate (R02269, EC 3.5.2.2). Catalysed by dihydropyrimidinase: hydA (KJK41_09805).
Step 3: 3-Ureidopropionate => beta-Alanine. 3-Ureidopropionate + H2O <=> beta-Alanine + CO2 + Ammonia (R00905, EC 3.5.1.6). Catalysed by beta-ureidopropionase: KJK41_09790.
Step 4: New starting compound: Thymine => (R)-5,6-Dihydrothymine. (R)-5,6-Dihydrothymine + NAD+ <=> Thymine + NADH + H+ (R11026, EC 1.3.1.1). Catalysed by dihydropyrimidine dehydrogenase (NAD+) subunit PreT: KJK41_09795; dihydropyrimidine dehydrogenase (NAD+) subunit PreA: preA.
Step 5: (R)-5,6-Dihydrothymine => (R)-3-Ureidoisobutyrate. (R)-5,6-Dihydrothymine + H2O <=> (R)-3-Ureidoisobutyrate (R03055, EC 3.5.2.2). Catalysed by dihydropyrimidinase: hydA.
Step 6: (R)-3-Ureidoisobutyrate => (R)-3-Amino-2-methylpropanoate. (R)-3-Ureidoisobutyrate + H2O <=> (R)-3-Amino-2-methylpropanoate + CO2 + Ammonia (R04666, EC 3.5.1.6). Catalysed by beta-ureidopropionase: KJK41_09790.

Further reactions
* 3-Aminopropanal => beta-Alanine. 3-Aminopropanal + NAD+ + H2O <=> beta-Alanine + NADH + H+ (R00904, EC 1.2.1.3). Catalysed by aldehyde dehydrogenase (NAD+): KJK41_17780, KJK41_02250.
* CoA + Apo-[acyl-carrier protein] => Acyl-carrier protein + Adenosine 3',5'-bisphosphate. CoA + Apo-[acyl-carrier protein] <=> Adenosine 3',5'-bisphosphate + Acyl-carrier protein (R01625, EC 2.7.8.7). Catalysed by holo-[acyl-carrier protein] synthase: acpS (KJK41_01295).
* Pyruvate => (S)-2-Acetolactate. (S)-2-Acetolactate + CO2 <=> 2 Pyruvate (R00226, EC 2.2.1.6). Catalysed by acetolactate synthase I/II/III large subunit: ilvB (KJK41_02360); acetolactate synthase I/III small subunit: ilvN (KJK41_02365).
* (S)-2-Acetolactate => (R)-2,3-Dihydroxy-3-methylbutanoate. (R)-2,3-Dihydroxy-3-methylbutanoate + NADP+ <=> (S)-2-Acetolactate + NADPH + H+ (R04439, EC 1.1.1.86). Catalysed by ketol-acid reductoisomerase: ilvC (KJK41_02370).
* (R)-2,3-Dihydroxy-3-methylbutanoate => 3-Methyl-2-oxobutanoic acid. (R)-2,3-Dihydroxy-3-methylbutanoate <=> 3-Methyl-2-oxobutanoic acid + H2O (R04441, EC 4.2.1.9). Catalysed by dihydroxy-acid dehydratase: ilvD (KJK41_02355).
* Pantetheine => Pantetheine 4'-phosphate. ATP + Pantetheine <=> ADP + Pantetheine 4'-phosphate (R02971, EC 2.7.1.33). Catalysed by type III pantothenate kinase: KJK41_00440; type II pantothenate kinase: coaW.
* N-((R)-Pantothenoyl)-L-cysteine => (R)-4'-Phosphopantothenoyl-L-cysteine. ATP + N-((R)-Pantothenoyl)-L-cysteine <=> ADP + (R)-4'-Phosphopantothenoyl-L-cysteine (R04391, EC 2.7.1.33). Catalysed by type III pantothenate kinase: KJK41_00440; type II pantothenate kinase: coaW.

Compounds on the reference map, across all species
CoA; Pyruvate; L-Aspartate; Adenosine 3',5'-bisphosphate; L-Cysteine; beta-Alanine; Uracil; 3-Methyl-2-oxobutanoic acid; L-Valine; Acyl-carrier protein; 5,6-Dihydrouracil; (R)-Pantoate; Spermine; Pantetheine; Pantothenate; Dephospho-CoA; 2-Dehydropantoate; (R)-4-Dehydropantoate; (R)-3,3-Dimethylmalate; Pantetheine 4'-phosphate; 3-Ureidopropionate; D-4'-Phosphopantothenate; Apo-[acyl-carrier protein]; N-((R)-Pantothenoyl)-L-cysteine; (R)-2,3-Dihydroxy-3-methylbutanoate; (R)-4'-Phosphopantothenoyl-L-cysteine; 3-Aminopropanal; Pantothenol; (S)-2-Acetolactate; (R)-4-Phosphopantoate

Modules complete in this genome
* Valine/isoleucine biosynthesis, pyruvate => valine / 2-oxobutanoate => isoleucine (M00019)
* Pyrimidine degradation, uracil => beta-alanine, thymine => 3-aminoisobutanoate (M00046)
* Pantothenate biosynthesis, valine/L-aspartate => pantothenate (M00119)
* Coenzyme A biosynthesis, pantothenate => CoA (M00120)

Related pathways
* Glycolysis / Gluconeogenesis; Pyrimidine metabolism; Alanine, aspartate and glutamate metabolism; Cysteine and methionine metabolism; Arginine and proline metabolism; beta-Alanine metabolism; Propanoate metabolism
